KN539355.1_FG005 targets
Oryza longistaminata, PlantRegMap

Method: promoter scan with the factor's binding motif, no further support

Genes with the motif in their promoter (797):
KN538983.1_FG007 KN540147.1_FG003 KN542446.1_FG001 KN539846.1_FG008 KN538893.1_FG033 KN540131.1_FG003 KN541381.1_FG004 AMDW01038859.1_FG001 KN541126.1_FG001 KN543011.1_FG001 KN539003.1_FG012 KN541783.1_FG002 KN538858.1_FG006 KN539978.1_FG002 KN539284.1_FG009 KN540184.1_FG008 KN539617.1_FG008 KN543205.1_FG001 KN542143.1_FG002 KN540203.1_FG008 KN540747.1_FG001 AMDW01037298.1_FG001 KN539424.1_FG014 AMDW01037426.1_FG001 KN539071.1_FG013
KN538738.1_FG010 KN539715.1_FG004 KN541176.1_FG003 KN539782.1_FG003 KN540088.1_FG005 KN539960.1_FG004 KN538852.1_FG005 KN538727.1_FG041 KN539873.1_FG006 KN540274.1_FG004 KN538852.1_FG002 KN539160.1_FG007 AMDW01141450.1_FG001 KN542826.1_FG001 KN542092.1_FG003 KN539178.1_FG009 KN540176.1_FG003 KN539369.1_FG006 KN538696.1_FG041 KN540563.1_FG006 KN539062.1_FG006 AMDW01038271.1_FG001 KN538766.1_FG016 KN538797.1_FG012 KN539123.1_FG006
KN538916.1_FG012 KN539357.1_FG003 KN539223.1_FG004 AMDW01010458.1_FG001 KN538716.1_FG006 KN539823.1_FG002 KN538854.1_FG017 KN538827.1_FG006 KN539399.1_FG010 KN538690.1_FG092 KN540121.1_FG003 KN543505.1_FG002 KN544531.1_FG001 KN538706.1_FG058 KN538909.1_FG001 KN539241.1_FG023 KN538802.1_FG008 KN538765.1_FG050 KN538822.1_FG041 KN540372.1_FG003 KN538861.1_FG012 KN539837.1_FG003 KN538822.1_FG013 KN539075.1_FG005 KN540443.1_FG009
KN538750.1_FG001 KN538783.1_FG040 KN538902.1_FG010 KN539348.1_FG011 KN539898.1_FG007 KN538684.1_FG008 KN539112.1_FG004 KN539506.1_FG008 KN538829.1_FG012 KN538689.1_FG001 KN538737.1_FG050 KN539987.1_FG007 KN538805.1_FG004 KN539425.1_FG005 KN540735.1_FG002 KN539000.1_FG002 KN538899.1_FG014 KN538799.1_FG008 KN539517.1_FG002 KN540211.1_FG006 KN538691.1_FG054 KN539403.1_FG002 KN541947.1_FG001 KN538682.1_FG275 KN543014.1_FG001
KN540985.1_FG001 KN538709.1_FG002 KN539251.1_FG001 KN539244.1_FG002 KN539509.1_FG006 KN539575.1_FG002 KN539558.1_FG001 KN538960.1_FG015 KN539479.1_FG004 KN539195.1_FG018 AMDW01070205.1_FG001 KN540018.1_FG006 KN539158.1_FG010 KN538733.1_FG055 KN539323.1_FG013 KN539627.1_FG006 KN538824.1_FG043 KN540148.1_FG008 KN541628.1_FG001 KN539119.1_FG008 KN539591.1_FG009 AMDW01040919.1_FG001 KN539880.1_FG003 KN538756.1_FG004 KN539091.1_FG012
KN538682.1_FG261 KN539455.1_FG001 KN539372.1_FG006 KN539151.1_FG006 KN538760.1_FG003 KN538685.1_FG033 KN539033.1_FG008 KN538884.1_FG014 KN539067.1_FG009 AMDW01040353.1_FG001 KN541000.1_FG005 KN539463.1_FG012 KN544578.1_FG001 KN539265.1_FG009 KN538767.1_FG027 KN540259.1_FG001 KN539151.1_FG012 KN539046.1_FG018 KN540216.1_FG003 KN543051.1_FG001 KN539368.1_FG006 KN539384.1_FG002 KN538858.1_FG011 KN538995.1_FG011 KN540523.1_FG004
KN538777.1_FG004 KN539175.1_FG006 KN539427.1_FG010 KN538878.1_FG046 KN539823.1_FG003 KN538960.1_FG008 KN539582.1_FG009 KN541266.1_FG002 KN540287.1_FG002 KN540523.1_FG002 KN539499.1_FG003 KN540957.1_FG001 KN542063.1_FG001 AMDW01038142.1_FG001 KN539186.1_FG001 KN538860.1_FG011 KN539234.1_FG008 KN538776.1_FG011 AMDW01075951.1_FG002 KN539284.1_FG013 KN540547.1_FG002 KN539038.1_FG012 KN539953.1_FG004 KN538967.1_FG018 KN539918.1_FG003
KN539490.1_FG008 KN543594.1_FG001 KN539239.1_FG006 KN539580.1_FG010 KN538963.1_FG009 KN539225.1_FG003 KN538738.1_FG031 KN539179.1_FG001 KN538870.1_FG022 KN538714.1_FG069 KN541599.1_FG004 KN541925.1_FG001 KN539165.1_FG005 KN538850.1_FG003 KN538682.1_FG073 KN539978.1_FG003 KN540649.1_FG004 KN538959.1_FG002 AMDW01082697.1_FG001 KN543635.1_FG001 KN538962.1_FG001 KN542039.1_FG002 KN541882.1_FG002 KN540013.1_FG003 KN538684.1_FG098
KN541464.1_FG003 KN539991.1_FG011 KN545065.1_FG001 KN538886.1_FG021 KN538689.1_FG120 KN540220.1_FG003 KN539122.1_FG004 KN539918.1_FG007 KN538864.1_FG042 KN540068.1_FG003 KN538684.1_FG045 KN538895.1_FG021 KN540146.1_FG009 KN540208.1_FG002 KN542781.1_FG001 KN541987.1_FG003 AMDW01054995.1_FG001 KN538802.1_FG002 KN539292.1_FG001 KN538853.1_FG004 KN538779.1_FG007 KN539135.1_FG011 AMDW01021556.1_FG001 KN538687.1_FG196 KN539393.1_FG007
KN538790.1_FG053 KN539327.1_FG009 KN539523.1_FG001 KN539351.1_FG003 KN538967.1_FG005 KN539312.1_FG002 AMDW01021890.1_FG001 AMDW01040695.1_FG001 KN540972.1_FG002 KN541067.1_FG001 KN538821.1_FG051 KN539717.1_FG002 AMDW01040729.1_FG001 KN541730.1_FG003 KN538777.1_FG051 KN539015.1_FG019 KN541304.1_FG002 KN543925.1_FG001 KN538775.1_FG001 KN540561.1_FG004 KN540886.1_FG007 KN542298.1_FG002 KN539015.1_FG007 KN540169.1_FG006 KN538838.1_FG053
KN539839.1_FG010 KN539108.1_FG005 KN538902.1_FG016 KN538900.1_FG018 KN540466.1_FG004 KN538794.1_FG011 KN538801.1_FG022 KN539145.1_FG008 KN539329.1_FG004 KN541194.1_FG001 KN538684.1_FG206 KN544865.1_FG001 KN540924.1_FG002 KN540415.1_FG001 KN538798.1_FG021 KN538694.1_FG036 KN538983.1_FG010 KN540621.1_FG003 KN540911.1_FG004 KN540619.1_FG003 KN540470.1_FG003 KN539436.1_FG006 KN539044.1_FG011 KN541620.1_FG002 KN539116.1_FG019
KN539043.1_FG007 KN539186.1_FG013 KN538991.1_FG014 KN538725.1_FG008 KN539951.1_FG003 KN539724.1_FG002 KN539019.1_FG004 KN538972.1_FG007 KN538702.1_FG078 KN540204.1_FG003 KN538724.1_FG055 KN538882.1_FG009 KN539536.1_FG005 KN539021.1_FG010 KN538709.1_FG039 KN539677.1_FG010 AMDW01033864.1_FG001 KN540159.1_FG004 KN538947.1_FG003 KN540473.1_FG001 KN539105.1_FG009 KN541122.1_FG003 KN539913.1_FG003 KN540139.1_FG003 KN542074.1_FG002
KN539144.1_FG006 KN539186.1_FG006 KN538756.1_FG047 KN540026.1_FG005 KN539559.1_FG011 AMDW01040260.1_FG001 KN539403.1_FG007 AMDW01038608.1_FG001 KN544483.1_FG001 KN538932.1_FG005 KN538681.1_FG135 KN539283.1_FG007 KN539265.1_FG002 KN539065.1_FG004 KN544472.1_FG001 KN538865.1_FG024 KN539188.1_FG009 KN539068.1_FG014 KN538709.1_FG095 KN539879.1_FG005 KN542071.1_FG001 KN541799.1_FG004 KN538775.1_FG037 KN542044.1_FG001 KN539329.1_FG008
KN540457.1_FG004 KN539133.1_FG015 KN540011.1_FG006 KN538964.1_FG006 KN540460.1_FG003 KN541495.1_FG001 KN539920.1_FG006 KN539343.1_FG005 KN538794.1_FG031 KN538681.1_FG137 KN539420.1_FG005 KN539060.1_FG006 KN539153.1_FG005 KN538700.1_FG055 KN539723.1_FG004 KN540425.1_FG004 KN539104.1_FG013 KN539684.1_FG009 KN539719.1_FG007 KN538917.1_FG008 KN538786.1_FG009 AMDW01023548.1_FG001 KN539377.1_FG007 KN539979.1_FG002 KN539774.1_FG004
KN539091.1_FG021 KN541863.1_FG003 KN538849.1_FG003 KN538696.1_FG002 KN540524.1_FG002 KN538742.1_FG006 KN538704.1_FG001 AMDW01040197.1_FG001 KN539170.1_FG007 KN540168.1_FG005 KN538808.1_FG044 KN538833.1_FG020 KN539323.1_FG002 KN539460.1_FG002 KN541522.1_FG002 KN538805.1_FG043 KN541950.1_FG004 KN539860.1_FG004 KN539684.1_FG004 KN538950.1_FG018 KN541253.1_FG002 KN538687.1_FG055 KN540219.1_FG003 KN540684.1_FG004 KN539653.1_FG003
KN538975.1_FG003 KN540322.1_FG009 KN539478.1_FG007 KN539239.1_FG009 KN541022.1_FG005 KN540443.1_FG006 KN541914.1_FG001 KN539203.1_FG002 KN540435.1_FG004 KN538715.1_FG059 KN538957.1_FG018 KN543402.1_FG001 KN540933.1_FG004 KN541345.1_FG003 KN538829.1_FG001 KN539598.1_FG002 AMDW01038936.1_FG001 KN538992.1_FG002 KN539263.1_FG005 KN539335.1_FG004 KN539036.1_FG002 KN542152.1_FG001 KN538803.1_FG033 KN542011.1_FG002 KN539421.1_FG001
AMDW01040819.1_FG001 KN538814.1_FG010 KN540428.1_FG002 KN541961.1_FG001 KN538983.1_FG002 KN539374.1_FG011 AMDW01034695.1_FG001 KN540646.1_FG003 KN538817.1_FG002 KN539216.1_FG005 KN540021.1_FG003 KN539872.1_FG001 KN539630.1_FG003 KN538743.1_FG049 KN541485.1_FG002 KN538893.1_FG035 KN539477.1_FG010 KN539492.1_FG004 KN540812.1_FG003 KN539851.1_FG001 KN541013.1_FG005 KN539304.1_FG008 KN539085.1_FG004 KN539576.1_FG003 KN542456.1_FG002
KN539541.1_FG006 KN538718.1_FG106 KN538826.1_FG010 KN538894.1_FG010 KN539846.1_FG006 KN538733.1_FG016 KN538736.1_FG017 KN538843.1_FG030 AMDW01040812.1_FG002 KN540168.1_FG007 KN539704.1_FG005 KN538902.1_FG020 KN538822.1_FG015 KN539622.1_FG010 KN540304.1_FG002 KN538745.1_FG087 KN540697.1_FG005 KN539391.1_FG006 KN538975.1_FG011 KN538886.1_FG012 KN538989.1_FG016 KN540344.1_FG004 KN538949.1_FG011 KN538771.1_FG010 KN539348.1_FG013
KN541994.1_FG001 KN541685.1_FG002 AMDW01040236.1_FG001 KN539546.1_FG007 AMDW01038202.1_FG001 KN539012.1_FG004 KN540299.1_FG002 KN541193.1_FG002 KN539202.1_FG007 KN539211.1_FG006 KN538934.1_FG010 KN539163.1_FG008 KN538702.1_FG124 KN538726.1_FG005 KN538743.1_FG050 KN538795.1_FG034 KN539443.1_FG009 KN545876.1_FG001 KN541515.1_FG002 KN538751.1_FG067 KN538721.1_FG006 AMDW01073695.1_FG001 KN538800.1_FG029 KN538730.1_FG023 KN538698.1_FG088
KN539897.1_FG002 KN539199.1_FG002 KN539431.1_FG006 KN539561.1_FG012 KN538824.1_FG044 KN539625.1_FG006 AMDW01038265.1_FG001 KN540069.1_FG001 KN539416.1_FG002 KN540192.1_FG003 KN541538.1_FG001 KN538942.1_FG011 KN539274.1_FG017 KN538909.1_FG023 KN540872.1_FG001 KN539612.1_FG001 KN540518.1_FG004 KN538689.1_FG109 KN540435.1_FG003 KN539421.1_FG006 KN538834.1_FG037 KN538806.1_FG010 KN540891.1_FG001 KN539344.1_FG007 KN539364.1_FG001
KN540235.1_FG003 KN538681.1_FG145 KN539383.1_FG013 KN539489.1_FG006 KN539005.1_FG002 AMDW01040784.1_FG001 KN542280.1_FG001 KN538867.1_FG029 KN539954.1_FG002 KN539528.1_FG002 KN539242.1_FG016 KN542311.1_FG001 KN538954.1_FG009 KN543372.1_FG003 KN541248.1_FG003 KN538890.1_FG034 KN539663.1_FG003 KN538751.1_FG013 KN538821.1_FG011 KN539454.1_FG012 KN538878.1_FG043 KN539911.1_FG006 KN541082.1_FG001 KN539027.1_FG016 KN539029.1_FG017
KN539981.1_FG002 KN539119.1_FG004 KN538765.1_FG011 KN539469.1_FG008 AMDW01032896.1_FG001 KN540352.1_FG003 KN539496.1_FG011 KN539297.1_FG007 KN539248.1_FG003 KN539585.1_FG003 KN540345.1_FG007 KN539244.1_FG010 KN538958.1_FG011 KN541998.1_FG001 KN539235.1_FG008 KN538878.1_FG005 KN539310.1_FG015 KN538717.1_FG084 AMDW01035985.1_FG001 KN542803.1_FG001 KN543372.1_FG004 KN538894.1_FG050 KN543615.1_FG001 KN539719.1_FG008 KN539623.1_FG008
KN538722.1_FG069 KN541395.1_FG002 KN541053.1_FG001 KN538691.1_FG088 KN538788.1_FG001 KN539144.1_FG005 KN539550.1_FG002 KN538715.1_FG112 KN538776.1_FG012 KN538699.1_FG087 AMDW01029447.1_FG001 KN539706.1_FG004 KN540325.1_FG002 KN538914.1_FG006 KN539836.1_FG010 KN538682.1_FG022 KN539928.1_FG007 KN540236.1_FG002 KN539661.1_FG001 KN541438.1_FG006 KN538767.1_FG025 KN538703.1_FG015 KN538909.1_FG021 KN539777.1_FG004 KN539505.1_FG001
KN538728.1_FG033 KN538724.1_FG105 KN539861.1_FG003 KN539620.1_FG009 KN538705.1_FG059 KN539935.1_FG004 KN538759.1_FG025 KN539297.1_FG002 KN540747.1_FG005 KN538920.1_FG004 AMDW01046425.1_FG001 KN540337.1_FG002 KN538721.1_FG015 KN538718.1_FG100 KN538691.1_FG061 KN541315.1_FG001 KN543652.1_FG001 KN538831.1_FG010 KN538682.1_FG258 KN539516.1_FG004 KN538820.1_FG003 KN539429.1_FG005 KN546000.1_FG001 KN538994.1_FG010 KN539614.1_FG005
KN538716.1_FG002 KN538689.1_FG092 KN539521.1_FG010 KN538936.1_FG003 KN540391.1_FG002 KN539563.1_FG012 KN541050.1_FG004 KN539274.1_FG003 KN543472.1_FG001 KN539312.1_FG012 KN541481.1_FG004 KN541354.1_FG002 KN538879.1_FG003 KN538975.1_FG006 KN541188.1_FG001 KN540343.1_FG003 KN539707.1_FG007 KN541699.1_FG002 KN540939.1_FG002 KN539124.1_FG001 KN539345.1_FG006 KN539589.1_FG001 AMDW01039815.1_FG001 KN540141.1_FG011 KN542972.1_FG001
KN540881.1_FG004 KN539194.1_FG007 KN540221.1_FG003 KN540446.1_FG005 KN538847.1_FG009 KN540727.1_FG004 KN540350.1_FG003 KN539749.1_FG003 KN539969.1_FG006 KN539827.1_FG009 KN539209.1_FG008 KN538744.1_FG013 KN539775.1_FG003 KN540290.1_FG004 KN538799.1_FG005 KN538754.1_FG021 KN538687.1_FG013 KN540191.1_FG001 KN539180.1_FG015 KN538916.1_FG002 KN539673.1_FG010 KN541320.1_FG002 KN539291.1_FG019 KN539324.1_FG001 KN544987.1_FG001
KN539016.1_FG002 KN539308.1_FG009 KN538808.1_FG008 KN538938.1_FG016 KN539405.1_FG008 KN540259.1_FG004 KN541470.1_FG001 KN538862.1_FG014 KN538985.1_FG003 KN538710.1_FG008 KN539043.1_FG003 KN538691.1_FG064 KN540245.1_FG002 KN542842.1_FG001 KN540023.1_FG002 KN539759.1_FG005 KN539045.1_FG008 KN538733.1_FG022 KN540691.1_FG002 KN538921.1_FG017 KN541030.1_FG003 KN541633.1_FG003 KN542820.1_FG002 KN539645.1_FG006 KN539374.1_FG010
KN541151.1_FG001 KN540703.1_FG006 KN541581.1_FG002 KN541714.1_FG001 KN538715.1_FG067 KN540415.1_FG002 KN539930.1_FG001 KN538740.1_FG054 KN538912.1_FG014 KN538980.1_FG001 KN539151.1_FG009 KN539518.1_FG005 KN540801.1_FG003 KN538790.1_FG052 KN546027.1_FG001 KN538922.1_FG025 KN539426.1_FG009 KN539390.1_FG014 AMDW01141171.1_FG001 KN538836.1_FG008 KN538842.1_FG023 KN538705.1_FG046 KN539593.1_FG011 KN539462.1_FG005 AMDW01010577.1_FG001
KN542752.1_FG001 KN539707.1_FG009 KN539268.1_FG007 KN538717.1_FG007 KN542394.1_FG001 KN541711.1_FG001 KN539247.1_FG005 KN538795.1_FG029 KN538801.1_FG030 KN541470.1_FG004 KN539100.1_FG003 KN538819.1_FG052 KN540405.1_FG002 KN538939.1_FG016 KN542588.1_FG001 KN538938.1_FG001 KN539186.1_FG014 KN539408.1_FG001 AMDW01040811.1_FG002 KN538828.1_FG039 AMDW01040498.1_FG001 KN539130.1_FG009 KN538726.1_FG087 KN539416.1_FG012 KN540471.1_FG002
KN539959.1_FG003 KN539233.1_FG001 KN539410.1_FG006 KN541095.1_FG002 KN538725.1_FG062 KN539486.1_FG008 KN542927.1_FG002 KN541499.1_FG003 KN543431.1_FG001 KN540067.1_FG001 KN539032.1_FG002 KN538853.1_FG041 KN540188.1_FG002 KN538947.1_FG012 KN538771.1_FG014 KN539172.1_FG004 KN538996.1_FG002 KN539773.1_FG003 KN544255.1_FG001 KN539984.1_FG005 KN539536.1_FG001 KN539913.1_FG004 KN538698.1_FG001 KN539422.1_FG007 KN538872.1_FG001
KN539001.1_FG018 KN539516.1_FG006 KN539303.1_FG002 KN542437.1_FG002 KN539353.1_FG007 KN545205.1_FG001 KN538886.1_FG006 KN539354.1_FG007 KN540002.1_FG001 KN538764.1_FG040 KN541179.1_FG001 KN538964.1_FG009 AMDW01037641.1_FG001 AMDW01129477.1_FG001 KN538694.1_FG034 KN538697.1_FG085 KN538873.1_FG054 KN538783.1_FG007 KN539400.1_FG015 KN539547.1_FG004 KN543268.1_FG001 KN539981.1_FG004 KN539633.1_FG005 AMDW01036034.1_FG001 KN538715.1_FG126
KN538699.1_FG006 KN538753.1_FG012 AMDW01039943.1_FG001 KN542766.1_FG001 KN542218.1_FG001 KN539001.1_FG001 KN539055.1_FG001 KN538782.1_FG008 KN539224.1_FG011 KN538697.1_FG047 KN539668.1_FG009 KN539721.1_FG004 KN538784.1_FG028 KN538757.1_FG042 AMDW01039634.1_FG001 KN542009.1_FG003 KN539424.1_FG015 AMDW01038616.1_FG001 KN539315.1_FG005 AMDW01055087.1_FG001 KN543300.1_FG001 KN542261.1_FG001
